Purine metabolism - Pseudomonas lijiangensis
KEGG pathway plij00230
Organism: Pseudomonas lijiangensis (Prokaryotes > Bacteria > other Gammaproteobacteria > Pseudomonas)
Projected from a reference pathway through KEGG orthologs, so not all of it need apply to this organism.
Class: Metabolism > Nucleotide metabolism

De novo purine biosynthesis, PRPP + glutamine => IMP (module M00048, complete in this genome):
1) 5-Phospho-alpha-D-ribose 1-diphosphate + L-Glutamine => 5-Phosphoribosylamine. 5-Phosphoribosylamine + Diphosphate + L-Glutamate <=> L-Glutamine + 5-Phospho-alpha-D-ribose 1-diphosphate + H2O (R01072, EC 2.4.2.14). Catalysed by amidophosphoribosyltransferase: purF (KQP88_16395).
2) 5-Phosphoribosylamine => 5'-Phosphoribosylglycinamide. ATP + 5-Phosphoribosylamine + Glycine <=> ADP + Orthophosphate + 5'-Phosphoribosylglycinamide (R04144, EC 6.3.4.13). Catalysed by phosphoribosylamine---glycine ligase: purD (KQP88_22390).
3) 5'-Phosphoribosylglycinamide => 5'-Phosphoribosyl-N-formylglycinamide. 10-Formyltetrahydrofolate + 5'-Phosphoribosylglycinamide <=> Tetrahydrofolate + 5'-Phosphoribosyl-N-formylglycinamide (R04325, EC 2.1.2.2). Catalysed by phosphoribosylglycinamide formyltransferase 1: purN (KQP88_17995). Alternatively: Formate + ATP + 5'-Phosphoribosylglycinamide <=> ADP + Orthophosphate + 5'-Phosphoribosyl-N-formylglycinamide (R06974, EC 6.3.1.21). Catalysed by phosphoribosylglycinamide formyltransferase 2: purT (KQP88_05725).
4) 5'-Phosphoribosyl-N-formylglycinamide => 2-(Formamido)-N1-(5'-phosphoribosyl)acetamidine. ATP + 5'-Phosphoribosyl-N-formylglycinamide + L-Glutamine + H2O <=> ADP + Orthophosphate + 2-(Formamido)-N1-(5'-phosphoribosyl)acetamidine + L-Glutamate (R04463, EC 6.3.5.3). Catalysed by phosphoribosylformylglycinamidine synthase: purL (KQP88_05685).
5) 2-(Formamido)-N1-(5'-phosphoribosyl)acetamidine => Aminoimidazole ribotide. ATP + 2-(Formamido)-N1-(5'-phosphoribosyl)acetamidine <=> ADP + Orthophosphate + Aminoimidazole ribotide (R04208, EC 6.3.3.1). Catalysed by phosphoribosylformylglycinamidine cyclo-ligase: purM (KQP88_17990).
6) Aminoimidazole ribotide => 5-Carboxyamino-1-(5-phospho-D-ribosyl)imidazole. ATP + Aminoimidazole ribotide + HCO3- <=> ADP + Orthophosphate + 5-Carboxyamino-1-(5-phospho-D-ribosyl)imidazole (R07404, EC 6.3.4.18). Catalysed by 5-(carboxyamino)imidazole ribonucleotide synthase: KQP88_24590.
7) 5-Carboxyamino-1-(5-phospho-D-ribosyl)imidazole <=> 1-(5-Phospho-D-ribosyl)-5-amino-4-imidazolecarboxylate (R07405, EC 5.4.99.18). Catalysed by 5-(carboxyamino)imidazole ribonucleotide mutase: purE (KQP88_24595).
8) 1-(5-Phospho-D-ribosyl)-5-amino-4-imidazolecarboxylate <=> 1-(5'-Phosphoribosyl)-5-amino-4-(N-succinocarboxamide)-imidazole. ATP + 1-(5-Phospho-D-ribosyl)-5-amino-4-imidazolecarboxylate + L-Aspartate <=> ADP + Orthophosphate + 1-(5'-Phosphoribosyl)-5-amino-4-(N-succinocarboxamide)-imidazole (R04591, EC 6.3.2.6). Catalysed by phosphoribosylaminoimidazole-succinocarboxamide synthase: KQP88_17275.
9) 1-(5'-Phosphoribosyl)-5-amino-4-(N-succinocarboxamide)-imidazole <=> 1-(5'-Phosphoribosyl)-5-amino-4-imidazolecarboxamide. 1-(5'-Phosphoribosyl)-5-amino-4-(N-succinocarboxamide)-imidazole <=> Fumarate + 1-(5'-Phosphoribosyl)-5-amino-4-imidazolecarboxamide (R04559, EC 4.3.2.2). Catalysed by adenylosuccinate lyase: purB (KQP88_08820).
10) 1-(5'-Phosphoribosyl)-5-amino-4-imidazolecarboxamide => 1-(5'-Phosphoribosyl)-5-formamido-4-imidazolecarboxamide. 10-Formyltetrahydrofolate + 1-(5'-Phosphoribosyl)-5-amino-4-imidazolecarboxamide <=> Tetrahydrofolate + 1-(5'-Phosphoribosyl)-5-formamido-4-imidazolecarboxamide (R04560, EC 2.1.2.3). Catalysed by phosphoribosylaminoimidazolecarboxamide formyltransferase / IMP cyclohydrolase: purH (KQP88_22385).
11) 1-(5'-Phosphoribosyl)-5-formamido-4-imidazolecarboxamide <=> IMP. IMP + H2O <=> 1-(5'-Phosphoribosyl)-5-formamido-4-imidazolecarboxamide (R01127, EC 3.5.4.10). Catalysed by phosphoribosylaminoimidazolecarboxamide formyltransferase / IMP cyclohydrolase: purH.

Purine degradation, xanthine => urea (module M00546, complete in this genome):
1) Xanthine => Urate. Xanthine + NAD+ + H2O <=> Urate + NADH + H+ (R02103, EC 1.17.1.4). Catalysed by xanthine dehydrogenase small subunit: xdhA (KQP88_07735); xanthine dehydrogenase large subunit: xdhB (KQP88_07730).
2) Urate => 5-Hydroxyisourate. Urate + NADH + H+ + Oxygen <=> 5-Hydroxyisourate + NAD+ + H2O (R09514, EC 1.14.13.113). Catalysed by FAD-dependent urate hydroxylase: KQP88_11310.
3) 5-Hydroxyisourate => 5-Hydroxy-2-oxo-4-ureido-2,5-dihydro-1H-imidazole-5-carboxylate. 5-Hydroxyisourate + H2O <=> 5-Hydroxy-2-oxo-4-ureido-2,5-dihydro-1H-imidazole-5-carboxylate (R06601, EC 3.5.2.17). Catalysed by 5-hydroxyisourate hydrolase: uraH (KQP88_07705).
4) 5-Hydroxy-2-oxo-4-ureido-2,5-dihydro-1H-imidazole-5-carboxylate => (S)-Allantoin. 5-Hydroxy-2-oxo-4-ureido-2,5-dihydro-1H-imidazole-5-carboxylate <=> (S)-Allantoin + CO2 (R06604, EC 4.1.1.97). Catalysed by 2-oxo-4-hydroxy-4-carboxy-5-ureidoimidazoline decarboxylase: uraD (KQP88_07695).
5) (S)-Allantoin <=> Allantoate. (S)-Allantoin + H2O <=> Allantoate (R02425, EC 3.5.2.5). Catalysed by allantoinase: puuE (KQP88_07700).
6) Allantoate <=> Urea. Allantoate + H2O <=> (S)-Ureidoglycolate + Urea (R02422, EC 3.5.3.4). Catalysed by allantoicase: alc (KQP88_07690).

Adenine ribonucleotide degradation, AMP => Urate (module M00958, complete in this genome):
1) AMP => IMP. Reaction R00181. No gene is listed for this step.
2) IMP => Inosine. IMP + H2O <=> Inosine + Orthophosphate (R01126, EC 3.1.3.5, 3.1.3.-). Catalysed by 5'-nucleotidase: KQP88_14265; 5'/3'-nucleotidase: surE (KQP88_06215); GMP/IMP 5'-nucleotidase: yrfG (KQP88_24295).
3) From the substrate of step 1: AMP => Adenosine. AMP + H2O <=> Adenosine + Orthophosphate (R00183, EC 3.1.3.5). Catalysed by 5'-nucleotidase: KQP88_14265; 5'/3'-nucleotidase: surE.
4) Adenosine => Inosine. Adenosine + H2O <=> Inosine + Ammonia (R01560, EC 3.5.4.4). Catalysed by purine-nucleoside/S-methyl-5'-thioadenosine phosphorylase / adenosine deaminase: pgeF (KQP88_20635).
5) Inosine <=> Hypoxanthine. Inosine + Orthophosphate <=> Hypoxanthine + alpha-D-Ribose 1-phosphate (R01863, EC 2.4.2.1). Catalysed by purine-nucleoside/S-methyl-5'-thioadenosine phosphorylase / adenosine deaminase: pgeF; purine/pyrimidine-nucleoside phosphorylase: KQP88_08015.
6) Hypoxanthine => Xanthine. Hypoxanthine + NAD+ + H2O <=> Xanthine + NADH + H+ (R01768, EC 1.17.1.4). Catalysed by xanthine dehydrogenase small subunit: xdhA; xanthine dehydrogenase large subunit: xdhB.
7) Xanthine => Urate. Reaction R02103 (xdhA, xdhB), as in step 1 of module M00546.

Guanine ribonucleotide biosynthesis, IMP => GDP,GTP (module M00050, complete in this genome):
1) IMP => Xanthosine 5'-phosphate. IMP + NAD+ + H2O <=> Xanthosine 5'-phosphate + NADH + H+ (R01130, EC 1.1.1.205). Catalysed by IMP dehydrogenase: guaB (KQP88_05600).
2) Xanthosine 5'-phosphate => GMP. ATP + Xanthosine 5'-phosphate + Ammonia <=> AMP + Diphosphate + GMP (R01230, EC 6.3.5.2). Catalysed by GMP synthase (glutamine-hydrolysing): guaA (KQP88_05605). Alternatively: ATP + Xanthosine 5'-phosphate + L-Glutamine + H2O <=> AMP + Diphosphate + GMP + L-Glutamate (R01231, EC 6.3.5.2). Catalysed by GMP synthase (glutamine-hydrolysing): guaA.
3) GMP <=> GDP. ATP + GMP <=> ADP + GDP (R00332, EC 2.7.4.8). Catalysed by guanylate kinase: gmk (KQP88_00535).
4) GDP <=> GTP. ATP + GDP <=> ADP + GTP (R00330, EC 2.7.4.6). Catalysed by nucleoside-diphosphate kinase: ndk (KQP88_05510).

Adenine ribonucleotide biosynthesis, IMP => ADP,ATP (module M00049, complete in this genome):
1) IMP => N6-(1,2-Dicarboxyethyl)-AMP. GTP + IMP + L-Aspartate <=> GDP + Orthophosphate + N6-(1,2-Dicarboxyethyl)-AMP (R01135, EC 6.3.4.4). Catalysed by adenylosuccinate synthase: KQP88_02770.
2) N6-(1,2-Dicarboxyethyl)-AMP => AMP. N6-(1,2-Dicarboxyethyl)-AMP <=> Fumarate + AMP (R01083, EC 4.3.2.2). Catalysed by adenylosuccinate lyase: purB.
3) AMP <=> ADP. ATP + AMP <=> 2 ADP (R00127, EC 2.7.4.3). Catalysed by adenylate kinase: adk (KQP88_05925).
4) ADP <=> ATP. ATP + NDP <=> ADP + Nucleoside triphosphate (R00331, EC 2.7.4.6). Catalysed by nucleoside-diphosphate kinase: ndk.

Deoxyribonucleotide biosynthesis, ADP/GDP/CDP/UDP => dATP/dGTP/dCTP/dUTP (module M00053, complete in this genome):
1) ADP => dADP. dADP + Thioredoxin disulfide + H2O <=> Thioredoxin + ADP (R02017, EC 1.17.4.1). Catalysed by ribonucleoside-diphosphate reductase alpha chain: KQP88_18140; ribonucleoside-diphosphate reductase beta chain: KQP88_18170.
2) dADP <=> dATP. ATP + dADP <=> ADP + dATP (R01137, EC 2.7.4.6). Catalysed by nucleoside-diphosphate kinase: ndk.
3) New starting compound: GDP => dGDP. dGDP + Thioredoxin disulfide + H2O <=> GDP + Thioredoxin (R02019, EC 1.17.4.1). Catalysed by ribonucleoside-diphosphate reductase alpha chain: KQP88_18140; ribonucleoside-diphosphate reductase beta chain: KQP88_18170.
4) dGDP <=> dGTP. ATP + dGDP <=> ADP + dGTP (R01857, EC 2.7.4.6). Catalysed by nucleoside-diphosphate kinase: ndk.
5) New starting compound: CDP => dCDP. dCDP + Thioredoxin disulfide + H2O <=> Thioredoxin + CDP (R02024, EC 1.17.4.1). Catalysed by ribonucleoside-diphosphate reductase alpha chain: KQP88_18140; ribonucleoside-diphosphate reductase beta chain: KQP88_18170.
6) dCDP => dCTP. ATP + dCDP <=> ADP + dCTP (R02326, EC 2.7.4.6). Catalysed by nucleoside-diphosphate kinase: ndk.
7) New starting compound: UDP => dUDP. dUDP + Thioredoxin disulfide + H2O <=> Thioredoxin + UDP (R02018, EC 1.17.4.1). Catalysed by ribonucleoside-diphosphate reductase alpha chain: KQP88_18140; ribonucleoside-diphosphate reductase beta chain: KQP88_18170.
8) dUDP => dUTP. ATP + dUDP <=> ADP + dUTP (R02331, EC 2.7.4.6). Catalysed by nucleoside-diphosphate kinase: ndk.

Guanine ribonucleotide degradation, GMP => Urate (module M00959, complete in this genome):
1) GMP => Guanosine. GMP + H2O <=> Guanosine + Orthophosphate (R01227, EC 3.1.3.5, 3.1.3.-). Catalysed by 5'-nucleotidase: KQP88_14265; 5'/3'-nucleotidase: surE; GMP/IMP 5'-nucleotidase: yrfG.
2) Guanosine <=> Guanine. Guanosine + Orthophosphate <=> Guanine + alpha-D-Ribose 1-phosphate (R02147, EC 2.4.2.1). Catalysed by purine-nucleoside/S-methyl-5'-thioadenosine phosphorylase / adenosine deaminase: pgeF; purine/pyrimidine-nucleoside phosphorylase: KQP88_08015.
3) Guanine => Xanthine. Guanine + H2O <=> Xanthine + Ammonia (R01676, EC 3.5.4.3). Catalysed by guanine deaminase: guaD (KQP88_07720).
4) Xanthine => Urate. Reaction R02103 (xdhA, xdhB), as in step 1 of module M00546.

Further reactions:
- D-Ribose 5-phosphate => 5-Phospho-alpha-D-ribose 1-diphosphate. ATP + D-Ribose 5-phosphate <=> AMP + 5-Phospho-alpha-D-ribose 1-diphosphate (R01049, EC 2.7.6.1). Catalysed by ribose-phosphate pyrophosphokinase: KQP88_04230.
- 1-(5'-Phosphoribosyl)-5-amino-4-imidazolecarboxamide <=> 5-Amino-4-imidazolecarboxyamide. 1-(5'-Phosphoribosyl)-5-amino-4-imidazolecarboxamide + Diphosphate <=> 5-Amino-4-imidazolecarboxyamide + 5-Phospho-alpha-D-ribose 1-diphosphate (R04378, EC 2.4.2.7). Catalysed by adenine phosphoribosyltransferase: KQP88_07845.
- AMP => Adenine. AMP + H2O <=> Adenine + D-Ribose 5-phosphate (R00182, EC 3.2.2.4). Catalysed by AMP nucleosidase: amn (KQP88_21135); pyrimidine/purine-5'-nucleotide nucleosidase: ppnN (KQP88_16155).
- Adenine => Hypoxanthine. Adenine + H2O <=> Hypoxanthine + Ammonia (R01244, EC 3.5.4.2). Catalysed by adenine deaminase: KQP88_03185.
- Hypoxanthine => IMP. IMP + Diphosphate <=> Hypoxanthine + 5-Phospho-alpha-D-ribose 1-diphosphate (R01132, EC 2.4.2.8). Catalysed by hypoxanthine phosphoribosyltransferase: KQP88_04365.
- dAMP <=> dADP. ATP + dAMP <=> ADP + dADP (R01547, EC 2.7.4.3). Catalysed by adenylate kinase: adk.
- dAMP <=> Deoxyadenosine. dAMP + H2O <=> Deoxyadenosine + Orthophosphate (R02088, EC 3.1.3.5). Catalysed by 5'-nucleotidase: KQP88_14265; 5'/3'-nucleotidase: surE.
- AMP <=> Adenine. AMP + Diphosphate <=> Adenine + 5-Phospho-alpha-D-ribose 1-diphosphate (R00190, EC 2.4.2.7). Catalysed by adenine phosphoribosyltransferase: KQP88_07845.
- Adenosine <=> Adenine. Adenosine + Orthophosphate <=> Adenine + alpha-D-Ribose 1-phosphate (R01561, EC 2.4.2.1). Catalysed by purine-nucleoside/S-methyl-5'-thioadenosine phosphorylase / adenosine deaminase: pgeF; purine/pyrimidine-nucleoside phosphorylase: KQP88_08015.
- Xanthine => Xanthosine 5'-phosphate. Xanthosine 5'-phosphate + Diphosphate <=> Xanthine + 5-Phospho-alpha-D-ribose 1-diphosphate (R02142, EC 2.4.2.22, 2.4.2.8). Catalysed by hypoxanthine phosphoribosyltransferase: KQP88_04365; xanthine phosphoribosyltransferase: KQP88_00860.
- Xanthosine 5'-phosphate => Xanthosine. Xanthosine 5'-phosphate + H2O <=> Xanthosine + Orthophosphate (R02719, EC 3.1.3.5). Catalysed by 5'-nucleotidase: KQP88_14265; 5'/3'-nucleotidase: surE.
- Xanthosine <=> Xanthine. Xanthosine + Orthophosphate <=> Xanthine + alpha-D-Ribose 1-phosphate (R02297, EC 2.4.2.1). Catalysed by purine/pyrimidine-nucleoside phosphorylase: KQP88_08015.
- (S)-Allantoin <=> (R)(-)-Allantoin (R03925, EC 5.1.99.3). Catalysed by allantoin racemase: KQP88_16785.
- (S)-Ureidoglycolate <=> Urea + Glyoxylate. (S)-Ureidoglycolate <=> Glyoxylate + Urea (R00776, EC 4.3.2.3). Catalysed by ureidoglycolate lyase: KQP88_07685.
- Urea => HCO3- + Ammonia. Urea + 2 H2O <=> HCO3- + 2 Ammonia (R13420, EC 3.5.1.5). Catalysed by urease subunit alpha: ureC (KQP88_22535); urease subunit beta: KQP88_22530; urease subunit gamma: ureA (KQP88_22515).
- P1,P4-Bis(5'-adenosyl)tetraphosphate => ADP. P1,P4-Bis(5'-adenosyl)tetraphosphate + H2O <=> 2 ADP (R00125, EC 3.6.1.41). Catalysed by bis(5'-nucleosyl)-tetraphosphatase (symmetrical): KQP88_03035.
- ATP => AMP. ATP + H2O <=> AMP + Diphosphate (R00087, EC 3.6.1.9). Catalysed by nucleoside triphosphate diphosphatase: mazG (KQP88_18015).
- ATP => 3',5'-Cyclic AMP. ATP <=> 3',5'-Cyclic AMP + Diphosphate (R00089, EC 4.6.1.1). Catalysed by adenylate cyclase, class 1: KQP88_00985.
- 3',5'-Cyclic AMP => AMP. 3',5'-Cyclic AMP + H2O <=> AMP (R00191, EC 3.1.4.53). Catalysed by 3',5'-cyclic-AMP phosphodiesterase: cpdA (KQP88_02630), KQP88_22760.
- Guanine => GMP. GMP + Diphosphate <=> Guanine + 5-Phospho-alpha-D-ribose 1-diphosphate (R01229, EC 2.4.2.22, 2.4.2.8). Catalysed by hypoxanthine phosphoribosyltransferase: KQP88_04365; xanthine phosphoribosyltransferase: KQP88_00860.
- dGTP => dGMP. dGTP + H2O <=> dGMP + Diphosphate (R01855, EC 3.6.1.-). Catalysed by XTP/dITP diphosphohydrolase: rdgB (KQP88_23160).
- dGMP <=> Deoxyguanosine. dGMP + H2O <=> Deoxyguanosine + Orthophosphate (R01968, EC 3.1.3.5). Catalysed by 5'-nucleotidase: KQP88_14265; 5'/3'-nucleotidase: surE.
- dGMP <=> dGDP. ATP + dGMP <=> ADP + dGDP (R02090, EC 2.7.4.8). Catalysed by guanylate kinase: gmk.
- N6-Succino-2-amino-2'-deoxyadenylate => dZMP. N6-Succino-2-amino-2'-deoxyadenylate <=> dZMP + Fumarate (R12851, EC 4.3.2.2). Catalysed by adenylosuccinate lyase: purB.
- dZMP => dZDP. dZMP + ATP <=> dZDP + ADP (R12852, EC 2.7.4.8). Catalysed by guanylate kinase: gmk.
- dZDP => dZTP. dZDP + ATP <=> dZTP + ADP (R12853, EC 2.7.4.6). Catalysed by nucleoside-diphosphate kinase: ndk.
- dGTP => Deoxyguanosine. dGTP + H2O <=> Deoxyguanosine + Triphosphate (R01856, EC 3.1.5.1). Catalysed by dGTPase: KQP88_14055.
- GTP => GMP. GTP + H2O <=> GMP + Diphosphate (R00426, EC 3.6.1.9). Catalysed by nucleoside triphosphate diphosphatase: mazG.
- GTP => Guanosine 3'-diphosphate 5'-triphosphate. ATP + GTP <=> AMP + Guanosine 3'-diphosphate 5'-triphosphate (R00429, EC 2.7.6.5). Catalysed by GTP pyrophosphokinase: relA (KQP88_18020); GTP diphosphokinase / guanosine-3',5'-bis(diphosphate) 3'-diphosphatase: spoT (KQP88_00525).
- Guanosine 3'-diphosphate 5'-triphosphate <=> Guanosine 3',5'-bis(diphosphate). Guanosine 3'-diphosphate 5'-triphosphate + H2O <=> Guanosine 3',5'-bis(diphosphate) + Orthophosphate (R03409, EC 3.6.1.11, 3.6.1.40). Catalysed by exopolyphosphatase / guanosine-5'-triphosphate,3'-diphosphate pyrophosphatase: ppx (KQP88_01120).
- Guanosine 3',5'-bis(diphosphate) <=> GDP. Guanosine 3',5'-bis(diphosphate) + H2O <=> GDP + Diphosphate (R00336, EC 3.1.7.2). Catalysed by GTP diphosphokinase / guanosine-3',5'-bis(diphosphate) 3'-diphosphatase: spoT.
- GTP => 3',5'-Cyclic GMP. GTP <=> 3',5'-Cyclic GMP + Diphosphate (R00434, EC 4.6.1.1). Catalysed by adenylate cyclase, class 1: KQP88_00985.
- IDP <=> ITP. ATP + IDP <=> ADP + ITP (R00722, EC 2.7.4.6). Catalysed by nucleoside-diphosphate kinase: ndk.
- ITP => IMP. ITP + H2O <=> IMP + Diphosphate (R00720, EC 3.6.1.66). Catalysed by XTP/dITP diphosphohydrolase: rdgB; nucleoside triphosphate diphosphatase: mazG.
- ADP-ribose => D-Ribose 5-phosphate. ADP-ribose + H2O <=> AMP + D-Ribose 5-phosphate (R01054, EC 3.6.1.13, 3.6.1.-). Catalysed by ADP-ribose diphosphatase: KQP88_02620; ADP compounds hydrolase: nudE (KQP88_24290).
- alpha-D-Ribose 1-phosphate <=> D-Ribose 5-phosphate (R01057, EC 5.4.2.2). Catalysed by phosphoglucomutase: pgm (KQP88_13520); phosphomannomutase / phosphoglucomutase: KQP88_00725.
- XTP => Xanthosine 5'-phosphate. XTP + H2O <=> Xanthosine 5'-phosphate + Diphosphate (R02720, EC 3.6.1.66). Catalysed by XTP/dITP diphosphohydrolase: rdgB.
- dIDP <=> dITP. ATP + dIDP <=> ADP + dITP (R03530, EC 2.7.4.6). Catalysed by nucleoside-diphosphate kinase: ndk.
- dITP => 2'-Deoxyinosine 5'-phosphate. dITP + H2O <=> 2'-Deoxyinosine 5'-phosphate + Diphosphate (R03531, EC 3.6.1.66). Catalysed by XTP/dITP diphosphohydrolase: rdgB.
- 3'-AMP => Adenosine. 3'-AMP + H2O <=> Adenosine + Orthophosphate (R01562, EC 3.1.3.6). Catalysed by 5'/3'-nucleotidase: surE.
- Guanosine 3'-phosphate => Guanosine. Guanosine 3'-phosphate + H2O <=> Guanosine + Orthophosphate (R02148, EC 3.1.3.6). Catalysed by 5'/3'-nucleotidase: surE.
- Sulfate => Adenylyl sulfate. ATP + Sulfate <=> Diphosphate + Adenylyl sulfate (R00529, EC 2.7.7.4). Catalysed by bifunctional enzyme CysN/CysC: cysN (KQP88_20135); sulfate adenylyltransferase subunit 2: cysD (KQP88_20145).
- Adenylyl sulfate => 3'-Phosphoadenylyl sulfate. ATP + Adenylyl sulfate <=> ADP + 3'-Phosphoadenylyl sulfate (R00509, EC 2.7.1.25). Catalysed by adenylylsulfate kinase: cysC (KQP88_03565); bifunctional enzyme CysN/CysC: cysN.

Modules complete in this genome:
- De novo purine biosynthesis, PRPP + glutamine => IMP (M00048)
- Adenine ribonucleotide biosynthesis, IMP => ADP,ATP (M00049)
- Guanine ribonucleotide biosynthesis, IMP => GDP,GTP (M00050)
- Deoxyribonucleotide biosynthesis, ADP/GDP/CDP/UDP => dATP/dGTP/dCTP/dUTP (M00053)
- PRPP biosynthesis, ribose-5P => PRPP (M00005)
- Purine degradation, xanthine => urea (M00546)
- Guanine ribonucleotide degradation, GMP => Urate (M00959)
- Adenine ribonucleotide degradation, AMP => Urate (M00958)
